One subsystem of Path2Models BMID000000141169, a genome-scale metabolic model of Geobacter sp. (strain M21): 1 reaction and 2 genes.
The model assigns no subsystems; reactions are grouped by the KEGG pathway of their KEGG reaction, so a group may be only a fragment of its pathway. Arrows are two-way because the pipeline did not curate directions.

- Dimethylallyl diphosphate + polynucleotide <-> diphosphate(3-) + tRNA containing 6-isopentenyladenosine in the intracellular. delta2-isopentenyl-diphosphate:tRNA isopentenyltransferase (EC 2.5.1.75, 2.5.1.8), encoded by GM21_2568 or GM21_3281. KEGG R01122.

Subsystem: Zeatin biosynthesis